AMP biosynthesis via de novo pathway in Brevibacillus centrosporus

Class: Purine metabolism. Proteins placed by automatic annotation (unreviewed entries).

Sub-pathway: AMP from IMP
Step 1 of 2: adenylosuccinate synthase (EC 6.3.4.4). Genes: purA (SAMN05518846_11151, A0A1I3YBF0)
  IMP + L-aspartate + GTP = N(6)-(1,2-dicarboxyethyl)-AMP + GDP + phosphate + 2 H(+) [RHEA:15753]
Step 2 of 2: adenylosuccinate lyase (EC 4.3.2.2). Genes: SAMN05518846_103450 (A0A1I3RLU7)
  N(6)-(1,2-dicarboxyethyl)-AMP = fumarate + AMP [RHEA:16853]
  (2S)-2-[5-amino-1-(5-phospho-beta-D-ribosyl)imidazole-4-carboxamido]succinate = 5-amino-1-(5-phospho-beta-D-ribosyl)imidazole-4-carboxamide + fumarate [RHEA:23920]
